Vesicle trafficking > post-Golgi trafficking > vesicle tethering > RAB-GTPase activation > RAB-GTPase-activating protein (RAB-GAP)
Lotus japonicus, MapMan bin assignment (PLAZA 5.0)

Identifier: 22.3.4.2.1
Parent bin: Vesicle trafficking > post-Golgi trafficking > vesicle tethering > RAB-GTPase activation

Genes assigned to this bin (17):
Lj1g0003950 Lj2g0010421 Lj3g0001987 Lj3g0006119 Lj3g0007348 Lj3g0018788 Lj3g0020450 Lj4g0000869 Lj4g0002653 Lj4g0016900 Lj4g0019846 Lj5g0015647 Lj5g0020927 Lj5g0024475 Lj6g0007266 Lj6g0011356 LjContig00081g0006770
